Isoprenoid biosynthesis in Candidatus Nanopelagicus limnes

Genome GCF_002287885.2 (Actinomycetota); 9 of 18 orthologous groups present.

- GpsA, Glycerol-3-phosphate dehydrogenase (COG0240; EC 1.1.1.94): B1s21122_RS02325 (WP_095680830.1, 332 aa)
- LldD, Isopentenyl-diphosphate delta-isomerase (COG1304; EC 5.3.3.2): B1s21122_RS04475 (WP_095680427.1, 406 aa), B1s21122_RS05775 (WP_095680212.1, 413 aa)
- Dxr, 1-deoxy-D-xylulose 5-phosphate reductoisomerase (COG0743; EC 1.1.1.267): B1s21122_RS02005 (WP_095680886.1, 375 aa)
- IspA, Geranylgeranyl pyrophosphate synthase (COG0142; EC 2.5.1.10): B1s21122_RS02525 (WP_095680794.1, 357 aa), B1s21122_RS05790 (WP_095680209.1, 328 aa)
- IspD, 2-C-methyl-D-erythritol 4-phosphate cytidylyltransferase (COG1211; EC 2.7.7.60): B1s21122_RS00675 (WP_095681121.1, 380 aa)
- IspE, 4-diphosphocytidyl-2-C-methyl-D-erythritol 2-phosphate synthase (COG1947; EC 2.7.1.148): B1s21122_RS00900 (WP_095681080.1, 306 aa)
- IspF, 2-C-methyl-D-erythritol 2,4-cyclodiphosphate synthase (COG0245; EC 4.6.1.12): B1s21122_RS00675 (WP_095681121.1, 380 aa)
- IspG, 4-hydroxy-3-methylbut-2-enyl diphosphate synthase IspG/GcpE (COG0821; EC 1.17.7.1;EC 1.17.7.3): B1s21122_RS02015 (WP_095680884.1, 383 aa)
- IspH, 4-Hydroxy-3-methylbut-2-enyl diphosphate reductase IspH (COG0761; EC 1.17.7.4): B1s21122_RS01050 (WP_095681056.1, 321 aa)
Not found in this genome: GlpA (COG0578), DAK1 (COG2376), GldA (COG0371), PksG (COG3425), HMG1 (COG1257), ERG12 (COG1577), ERG8 (COG3890), MVD1 (COG3407), Idi (COG1443)
